A KEGG organism pathway
Organism: Actinomyces massiliensis (Prokaryotes > Bacteria > Actinomycetota > Actinomyces)
Derived from the reference map by orthology, which does not show that the pathway is active here.

## Reaction sequence 1
1. D-Fructose 6-phosphate <=> D-Mannose 6-phosphate. D-Mannose 6-phosphate <=> D-Fructose 6-phosphate (R00772, EC 5.3.1.8). Catalysed by mannose-6-phosphate isomerase: manA (QU670_11055).
2. D-Mannose 6-phosphate <=> D-Mannose 1-phosphate (R01818, EC 5.4.2.8). Catalysed by phosphomannomutase: QU670_04430.
3. D-Mannose 1-phosphate => GDP-mannose. GTP + D-Mannose 1-phosphate <=> Diphosphate + GDP-mannose (R00885, EC 2.7.7.13). Catalysed by mannose-1-phosphate guanylyltransferase: QU670_04400.

## Further reactions
* D-Fructose => D-Fructose 6-phosphate. ATP + D-Fructose <=> ADP + D-Fructose 6-phosphate (R00760, EC 2.7.1.4). Catalysed by fructokinase: QU670_12165.
* D-Fructose 6-phosphate => D-Fructose 1,6-bisphosphate. ATP + D-Fructose 6-phosphate <=> ADP + D-Fructose 1,6-bisphosphate (R00756, EC 2.7.1.11). Catalysed by 6-phosphofructokinase 1: QU670_10265; ATP-dependent phosphofructokinase / diphosphate-dependent phosphofructokinase: QU670_08545.
* D-Fructose 6-phosphate <=> D-Fructose 1,6-bisphosphate. Diphosphate + D-Fructose 6-phosphate <=> Orthophosphate + D-Fructose 1,6-bisphosphate (R00764, EC 2.7.1.90). Catalysed by diphosphate-dependent phosphofructokinase: QU670_07215; ATP-dependent phosphofructokinase / diphosphate-dependent phosphofructokinase: QU670_08545.
* D-Fructose 1,6-bisphosphate <=> D-Glyceraldehyde 3-phosphate. D-Fructose 1,6-bisphosphate <=> Glycerone phosphate + D-Glyceraldehyde 3-phosphate (R01068, EC 4.1.2.13). Catalysed by fructose-bisphosphate aldolase, class I: QU670_00575; fructose-bisphosphate aldolase, class II: fbaA (QU670_01835), QU670_12780.
* D-Glyceraldehyde 3-phosphate <=> Glycerone phosphate (R01015, EC 5.3.1.1). Catalysed by triosephosphate isomerase (TIM): tpiA (QU670_08320).
* D-Fructose 1-phosphate <=> Glycerone phosphate + D-Glyceraldehyde (R02568, EC 4.1.2.13). Catalysed by fructose-bisphosphate aldolase, class I: QU670_00575; fructose-bisphosphate aldolase, class II: fbaA, QU670_12780.
* D-Fructose 1-phosphate => D-Fructose 1,6-bisphosphate. ATP + D-Fructose 1-phosphate <=> ADP + D-Fructose 1,6-bisphosphate (R13203, EC 2.7.1.56). Catalysed by 1-phosphofructokinase: QU670_02035.
* D-Fructose => D-Fructose 1-phosphate. Protein N(pi)-phospho-L-histidine + D-Fructose <=> Protein histidine + D-Fructose 1-phosphate (R03232, EC 2.7.1.202). Catalysed by fructose PTS system EIIBC or EIIC component: QU670_02040.
* D-Mannose => D-Mannose 6-phosphate. Protein N(pi)-phospho-L-histidine + D-Mannose <=> Protein histidine + D-Mannose 6-phosphate (R02630, EC 2.7.1.191). Catalysed by mannose PTS system EIIA component: QU670_01365; mannose PTS system EIIAB component: QU670_01370; mannose PTS system EIIC component: QU670_01375; mannose PTS system EIID component: QU670_01380.
* L-Rhamnose <=> L-Rhamnulose (R02437, EC 5.3.1.14). Catalysed by L-rhamnose isomerase / sugar isomerase: rhaI (QU670_12935).
* L-Rhamnulose => L-Rhamnulose 1-phosphate. ATP + L-Rhamnulose <=> ADP + L-Rhamnulose 1-phosphate (R03014, EC 2.7.1.5). Catalysed by rhamnulokinase: QU670_09930, QU670_12940.
* L-Rhamnulose 1-phosphate => (S)-Lactaldehyde + Glycerone phosphate. L-Rhamnulose 1-phosphate <=> Glycerone phosphate + (S)-Lactaldehyde (R02263, EC 4.1.2.19). Catalysed by rhamnulose-1-phosphate aldolase: QU670_12945.
* alpha-D-Glucose <=> D-Fructose (R00878, EC 5.3.1.5). Catalysed by xylose isomerase: xylA (QU670_03180).
* L-Fucose <=> L-Fuculose (R03163, EC 5.3.1.25, 5.3.1.3). Catalysed by L-fucose/D-arabinose isomerase: QU670_09935.
* L-Fuculose 1-phosphate => (S)-Lactaldehyde + Glycerone phosphate. L-Fuculose 1-phosphate <=> Glycerone phosphate + (S)-Lactaldehyde (R02262, EC 4.1.2.17). Catalysed by L-fuculose-phosphate aldolase: QU670_09940.
* D-Allose 6-phosphate <=> D-Allulose 6-phosphate (R09030, EC 5.3.1.6). Catalysed by ribose 5-phosphate isomerase B: QU670_04745, QU670_12060.
* Mannitol <=> D-Fructose. Mannitol + NAD+ <=> D-Fructose + NADH + H+ (R00868, EC 1.1.1.67). Catalysed by mannitol 2-dehydrogenase: QU670_02840.
* D-Mannitol 1-phosphate <=> Mannitol. D-Mannitol 1-phosphate + H2O <=> Mannitol + Orthophosphate (R02167, EC 3.1.3.22). Catalysed by mannitol-1-/sugar-/sorbitol-6-phosphatase: QU670_00630.

The pathway described above: Fructose and mannose metabolism - Actinomyces massiliensis
KEGG pathway amas00051
Class: Metabolism > Carbohydrate metabolism

## Modules complete in this genome
* GDP-Man biosynthesis, Fru-6P => GDP-Man (M01000)
